Organism: Nothocercus nigrocapillus. Proteins placed by automatic annotation (unreviewed entries).

Member: phosphatidylinositol-4,5-bisphosphate 3-kinase (EC 2.7.1.153); phosphatidylinositol 3-kinase (EC 2.7.1.137). Genes: Pik3cd (NOTNIG_R00291, A0A851TJ13)
  a 1,2-diacyl-sn-glycero-3-phospho-(1D-myo-inositol-4,5-bisphosphate) + ATP = a 1,2-diacyl-sn-glycero-3-phospho-(1D-myo-inositol-3,4,5-trisphosphate) + ADP + H(+) [RHEA:21292]
  a 1,2-diacyl-sn-glycero-3-phospho-(1D-myo-inositol) + ATP = a 1,2-diacyl-sn-glycero-3-phospho-(1D-myo-inositol-3-phosphate) + ADP + H(+) [RHEA:12709]
  1-octadecanoyl-2-(5Z,8Z,11Z,14Z)-eicosatetraenoyl-sn-glycero-3-phospho-1D-myo-inositol 4,5-bisphosphate + ATP = 1-octadecanoyl-2-(5Z,8Z,11Z,14Z-eicosatetraenoyl)-sn-glycero-3-phospho-(1D-myo-inositol 3,4,5-triphosphate) + ADP + H(+) [RHEA:43396]
Member: phosphatidylinositol-4,5-bisphosphate 3-kinase (EC 2.7.1.153); non-specific serine/threonine protein kinase (EC 2.7.11.1); phosphatidylinositol 3-kinase (EC 2.7.1.137); phosphatidylinositol-4-phosphate 3-kinase (EC 2.7.1.154). Genes: Pik3cg (NOTNIG_R13307, A0A851T522)
  a 1,2-diacyl-sn-glycero-3-phospho-(1D-myo-inositol-4,5-bisphosphate) + ATP = a 1,2-diacyl-sn-glycero-3-phospho-(1D-myo-inositol-3,4,5-trisphosphate) + ADP + H(+) [RHEA:21292]
  L-seryl-[protein] + ATP = O-phospho-L-seryl-[protein] + ADP + H(+) [RHEA:17989]
  a 1,2-diacyl-sn-glycero-3-phospho-(1D-myo-inositol) + ATP = a 1,2-diacyl-sn-glycero-3-phospho-(1D-myo-inositol-3-phosphate) + ADP + H(+) [RHEA:12709]
  a 1,2-diacyl-sn-glycero-3-phospho-(1D-myo-inositol 4-phosphate) + ATP = a 1,2-diacyl-sn-glycero-3-phospho-(1D-myo-inositol-3,4-bisphosphate) + ADP + H(+) [RHEA:18373]

Pathway: phosphatidylinositol phosphate biosynthesis (phospholipid metabolism) in Nothocercus nigrocapillus.
